Pathway: Apoptosis - fly - Zootermopsis nevadensis (dampwood termite)
KEGG pathway zne04214
Organism: Zootermopsis nevadensis (dampwood termite) (Eukaryotes > Animals > Insects > other Insecta)
Derived from the reference map by orthology, which does not show that the pathway is active here.
Class: Cellular Processes > Cell growth and death

Apoptosis, or programmed cell death, is a critical factor in homeostasis in all multicellular organisms, playing a crucial role in removing excess unwanted cells without stimulation of an immune response. Caspases are the central components of the apoptotic response. In Drosophila, Dark promotes activation of the initiator caspase Dronc. Drosophila inhibitor of apoptosis protein 1 (DIAP1) inhibits Dronc and the effector caspases Drice and Dcp-1. RHG family proteins such as Rpr, Hid, Grim, Sickle, and Jafrac-2 promote cell death, in part by disrupting DIAP1's ability to inhibit caspase activity. Proapoptotic proteins such as caspases and RHG proteins are regulated through multiple pathways. The Drosophila steroid hormone ecdysone mediates cell death by controling the up-regulation of a number of proapoptotic genes. Cytotoxic stress such as DNA damage can activate P53, which in turn induces the expression of RHG genes. Eiger can initiate cell death through an IAP-sensitive cell death pathway via JNK signaling. Hid, a member of the RHG family, is negatively regulated by the epidermal growth factor (EGF) receptor-dependent survival signaling and positively regulated by the tumor suppressors Hippo, Salvador, and Warts.

Interactions and regulation (reference wiring, genes placed by orthology)
- EcR induces expression of 110836204 [DRONC], Eip74EF and Eip93F.
- Eip93F induces expression of 110839034 [APAF1], 110836204 [DRONC] and 110837734 [CASP7] group (110837734 [CASP7], 110836372 [CASP7], 110837449 [CASP7], 110841540 [CASP7]).
- Eip74EF induces expression of 110837734 [CASP7] group.
- 110827117 [BUFFY] inhibits Drp1.
- 110827117 [BUFFY] indirectly inhibits 110839034 [APAF1].
- 110839034 [APAF1] activates 110836204 [DRONC].
- 110836204 [DRONC] activates 110837734 [CASP7] group.
- 110837734 [CASP7] group inhibits bic, 110829591 [LMNB], eIF5 and 110828244 [PARP1]/110828240 [PARP1].
- Dredd activates 110837734 [CASP7] group.
- Egfr activates Ras85D/110839079 [KRAS]/110839080 [KRAS].
- Ras85D/110839079 [KRAS]/110839080 [KRAS] activates Raf.
- Raf activates rl.
- Traf4 activates Ask1.
- Ask1 indirectly activates bsk.
- bsk activates Jra and kay by phosphorylation.
- kay induces expression of puc.
- puc inhibits bsk.
- Jra induces expression of puc.
- 110828011 [EGR] activates wgn.
- wgn activates 110826527 [TRAF6].
- 110826527 [TRAF6] activates the complex of Tab2 + 110836178 [MAP3K7].
- 110836178 [MAP3K7] activates 110838369 [MAP2K7] by phosphorylation.
- 110838369 [MAP2K7] activates bsk by phosphorylation.

Genes
- EcR (110839266): ecdysone receptor isoform X1 [K14034]
- 110836204: caspase-2-like isoform X1 [K20009; EC 3.4.22.-]
- Eip74EF (110841478): ecdysone-induced protein 74EF isoform X1 [K09428]
- Eip93F (110827285): mushroom body large-type Kenyon cell-specific protein 1 isoform X1 [K20015]
- 110837734: caspase-1-like isoform X1 [K04397; EC 3.4.22.60]
- 110836372: caspase-1-like isoform X1 [K04397; EC 3.4.22.60]
- 110837449: caspase-1-like [K04397; EC 3.4.22.60]
- 110841540: caspase-1-like [K04397; EC 3.4.22.60]
- 110839034: apoptotic protease-activating factor 1-like [K02084]
- 110827117: uncharacterized protein LOC110827117 [K20017]
- Drp1 (110831147): dynamin-1-like protein isoform X1 [K17065; EC 3.6.5.5]
- Marf (110831218): transmembrane GTPase Marf isoform X1 [K06030; EC 3.6.5.-]
- 110834384: cytochrome c [K08738]
- AIF (110840097): apoptosis-inducing factor 1, mitochondrial isoform X1 [K04727; EC 1.-.-.-]
- Miro (110833594): mitochondrial Rho GTPase isoform X1 [K07870; EC 3.6.5.-]
- Bruce (110835551): baculoviral IAP repeat-containing protein 6-like [K10586; EC 2.3.2.23]
- 110828978: peroxiredoxin-2-like [K03386; EC 1.11.1.24]
- crc (110834497): uncharacterized protein LOC110834497 isoform X1 [K04374]
- HtrA2 (110835296): serine protease HTRA2, mitochondrial isoform X1 [K08669; EC 3.4.21.108]
- Dredd (110835030): caspase-8 [K04398; EC 3.4.22.61]
- bic (110826621): transcription factor BTF3 homolog 4 [K01527]
- eIF5 (110835629): eukaryotic translation initiation factor 5 isoform X1 [K03262]
- 110829591: lamin Dm0-like [K07611]
- 110828244: LOW QUALITY PROTEIN: poly [ADP-ribose] polymerase 1-like [K24070; EC 2.4.2.30]
- 110828240: LOW QUALITY PROTEIN: poly [ADP-ribose] polymerase-like [K24070; EC 2.4.2.30]
- Egfr (110832144): epidermal growth factor receptor isoform X1 [K04361; EC 2.7.10.1]
- 110839079: GTPase HRas [K07827]
- 110839080: GTPase HRas [K07827]
- Ras85D (110839890): GTPase HRas [K07827]
- Raf (110836363): raf homolog serine/threonine-protein kinase phl [K04365; EC 2.7.11.1]
- rl (110827503): mitogen-activated protein kinase 1 [K04371; EC 2.7.11.24]
- hpo (110827894): serine/threonine-protein kinase 3 isoform X1 [K04412]
- sav (110829281): scaffold protein salvador [K16686]
- wts (110839649): serine/threonine-protein kinase Warts [K08791; EC 2.7.11.1]
- Traf4 (110831213): TNF receptor-associated factor 4 isoform X1 [K09848]
- Ask1 (110830933): mitogen-activated protein kinase kinase kinase 15 isoform X1 [K04426; EC 2.7.11.25]
- 110828011: uncharacterized protein LOC110828011 isoform X1 [K16678]
- wgn (110832081): uncharacterized protein LOC110832081 [K16679]
- 110826527: TNF receptor-associated factor 6 isoform X1 [K03175; EC 2.3.2.27]
- 110836178: mitogen-activated protein kinase kinase kinase 7 isoform X1 [K04427; EC 2.7.11.25]
- Tab2 (110838167): TGF-beta-activated kinase 1 and MAP3K7-binding protein 3-like isoform X1 [K04404]
- 110838369: dual specificity mitogen-activated protein kinase kinase 7-like isoform X1 [K04431; EC 2.7.12.2]
- bsk (110831056): stress-activated protein kinase JNK isoform X1 [K04440; EC 2.7.11.24]
- Jra (110827968): transcription factor AP-1 [K04448]
- kay (110837907): transcription factor kayak [K09031]
- puc (110833317): dual specificity protein phosphatase 10 isoform X1 [K20216; EC 3.1.3.16, 3.1.3.48]
- tefu (110831099): serine-protein kinase ATM [K04728; EC 2.7.11.1]
- 110831919: serine/threonine-protein kinase ATR-like isoform X1 [K06640; EC 2.7.11.1]
